One subsystem of EMBL GEMs Leptospira wolffii serovar Khorat str Khorat H2, a genome-scale metabolic model of Leptospira wolffii serovar Khorat str Khorat H2: 24 reactions and 15 genes.
The model file names no subsystems; reactions are grouped by the subsystem or pathway that their identifiers have in BiGG, VMH, KEGG or MetaCyc, so a group may be only a fragment of its pathway.

1. Acetoacetate transport via proton symport
   Acetoacetate [extracellular space] + H+ [extracellular space] <=> Acetoacetate [cytosol] + H+ [cytosol]

2. Acetaldehyde reversible transport
   Acetaldehyde [extracellular space] <=> Acetaldehyde [cytosol]
   Genes: none (spontaneous)

3. Butyrate transport via proton symport, reversible
   Butyrate (n-C4:0) [extracellular space] + H+ [extracellular space] <=> Butyrate (n-C4:0) [cytosol] + H+ [cytosol]

4. CO2 transporter via diffusion
   CO2 [extracellular space] <=> CO2 [cytosol]
   Genes: none (spontaneous)

5. D-glucose transport in via proton symport
   D-Glucose [extracellular space] + H+ [extracellular space] => D-Glucose [cytosol] + H+ [cytosol]
   Genes: WP_016545658.1

6. Glyceraldehyde facilitated diffusion
   D-Glyceraldehyde [extracellular space] <=> D-Glyceraldehyde [cytosol]
   Genes: WP_016545292.1

7. Glycerol transport via channel
   Glycerol [cytosol] <=> Glycerol [extracellular space]
   Genes: WP_016545292.1

8. H2O transport via diffusion
   H2O [extracellular space] <=> H2O [cytosol]
   Genes: none (spontaneous)

9. H2St
   Hydrogen sulfide [extracellular space] <=> Hydrogen sulfide [cytosol]
   Genes: none (spontaneous)

10. Potassium reversible transport  via proton symport
   H+ [extracellular space] + Potassium [extracellular space] => H+ [cytosol] + Potassium [cytosol]
   Genes: WP_016546150.1 or WP_040509282.1 or (WP_016546084.1 and WP_016546150.1)

11. Lactose transport via proton symport
   H+ [extracellular space] + Lactose [extracellular space] <=> H+ [cytosol] + Lactose [cytosol]

12. Melibiose transport in via symport
   H+ [extracellular space] + Melibiose [extracellular space] => H+ [cytosol] + Melibiose [cytosol]

13. Sodium proton antiporter  HNA is 11
   Sodium [cytosol] + H+ [extracellular space] => H+ [cytosol] + Sodium [extracellular space]
   Genes: WP_016543690.1 or WP_016545026.1 or WP_052006578.1

14. Ammonia reversible transport
   Ammonium [extracellular space] <=> Ammonium [cytosol]
   Genes: WP_016547163.1 or WP_040509101.1 (can also be spontaneous)

15. O2 transport  diffusion
   O2 [extracellular space] <=> O2 [cytosol]
   Genes: none (spontaneous)

16. Phosphate reversible transport via symport
   H+ [extracellular space] + Phosphate [extracellular space] <=> H+ [cytosol] + Phosphate [cytosol]
   Genes: WP_040507516.1

17. Pantothenate reversible transport via proton symport
   H+ [extracellular space] + (R)-Pantothenate [extracellular space] <=> H+ [cytosol] + (R)-Pantothenate [cytosol]
   Genes: WP_016545536.1

18. Pantothenate sodium symporter
   Sodium [extracellular space] + (R)-Pantothenate [extracellular space] <=> Sodium [cytosol] + (R)-Pantothenate [cytosol]
   Genes: WP_016545536.1

19. L proline reversible transport via proton symport
   H+ [extracellular space] + L-Proline [extracellular space] <=> H+ [cytosol] + L-Proline [cytosol]
   Genes: WP_016545536.1 or WP_040508471.1

20. Na+/Proline-L symporter
   Sodium [extracellular space] + L-Proline [extracellular space] => Sodium [cytosol] + L-Proline [cytosol]
   Genes: WP_016545536.1 or WP_040508130.1

21. Putrescine transport in via proton symport, reversible
   H+ [extracellular space] + Putrescine [extracellular space] => H+ [cytosol] + Putrescine [cytosol]

22. Spermidine transport out via proton antiport
   Spermidine [cytosol] + H+ [extracellular space] => H+ [cytosol] + Spermidine [extracellular space]
   Genes: WP_016544095.1

23. Urea transport via facilitate diffusion
   Urea [extracellular space] <=> Urea [cytosol]
   Genes: WP_016545292.1

24. Xanthosine transport in via proton symport
   H+ [extracellular space] + Xanthosine [extracellular space] <=> H+ [cytosol] + Xanthosine [cytosol]

Genes: WP_016545658.1, WP_016545292.1, WP_016546150.1, WP_040509282.1, WP_016546084.1, WP_016543690.1, WP_016545026.1, WP_052006578.1, WP_016547163.1, WP_040509101.1, WP_040507516.1, WP_016545536.1, WP_040508471.1, WP_040508130.1, WP_016544095.1

Subsystem: Transport, extracellular